FAD biosynthesis in Xenorhabdus kozodoii

Class: Cofactor biosynthesis. Proteins placed by automatic annotation (unreviewed entries).

Sub-pathway: FAD from FMN
Step 1 of 1: FAD synthase (EC 2.7.7.2); riboflavin kinase (EC 2.7.1.26). Genes: Xkoz_02821 (A0A2D0L5Z1)
  FMN + ATP + H(+) = FAD + diphosphate [RHEA:17237]
  riboflavin + ATP = FMN + ADP + H(+) [RHEA:14357]
